One subsystem of EMBL GEMs Streptobacillus felis 131000547, a genome-scale metabolic model of Streptobacillus felis 131000547: 10 reactions and 1 gene.
The model file names no subsystems; reactions are grouped by the subsystem or pathway that their identifiers have in BiGG, VMH, KEGG or MetaCyc, so a group may be only a fragment of its pathway.

1. 2-oxobutanoate transport via diffusion (extracellular to periplasm)
   2-Oxobutanoate [extracellular space] <-> 2-Oxobutanoate [periplasm]
   Genes: WP_067322398.1

2. 3OXOADPt LPAREN ex RPAREN
   3-Oxoadipate [extracellular space] <-> 3-Oxoadipate [periplasm]

3. 4-hydroxybenzaldehyde transport via diffusion (extracellular to periplasm)
   4-Hydroxybenzaldehyde [extracellular space] <-> 4-Hydroxybenzaldehyde [periplasm]
   Genes: WP_067322398.1

4. 4-Hydroxybenzoate transport (extracellular)
   4-Hydroxybenzoate [extracellular space] <-> 4-Hydroxybenzoate [periplasm]
   Genes: WP_067322398.1

5. Adenosine transport via diffusion (extracellular to periplasm)
   Adenosine [extracellular space] <-> Adenosine [periplasm]

6. Butanol transport via diffusion (extracellular to periplasm)
   Butanol [extracellular space] <-> Butanol [periplasm]
   Genes: WP_067322398.1

7. Benzaldehyde transport via diffusion (Extra-organism to periplasm)
   Benzaldehyde [periplasm] <-> Benzaldehyde [extracellular space]
   Genes: WP_067322398.1

8. Guanine transport via diffusion (extracellular to periplasm)
   Guanine [extracellular space] <-> Guanine [periplasm]
   Genes: WP_067322398.1

9. Toluene  outer membrane porin transport
   Toluene [extracellular space] <-> Toluene [periplasm]
   Genes: WP_067322398.1

10. Uridine transport via diffusion (extracellular to periplasm)
   Uridine [extracellular space] <-> Uridine [periplasm]

Subsystem: Transport, Outer Membrane